One subsystem of Gut microbiome atlas model msp_0666, a genome-scale metabolic model of unclassified Coriobacteriia (metagenomic species pangenome msp_0666): 31 reactions.
The model file names no subsystems; reactions are grouped by the subsystem or pathway that their identifiers have in BiGG, VMH, KEGG or MetaCyc, so a group may be only a fragment of its pathway.

- 2 5-Aminolevulinate => 2 H2O + H+ + Porphobilinogen in the cytosol. 5-Aminolevulinate hydro-lyase(adding 5-aminolevulinate and (EC 4.2.1.24), no gene assigned.
- H2O + 4 Porphobilinogen => 4 NH3 + Hydroxymethylbilane in the cytosol. Porphobilinogen ammonia-lyase (polymerizing) (EC 2.5.1.61, 4.3.1.8), no gene assigned.
- Hydroxymethylbilane <=> H2O + UroporphyrinogenIII in the cytosol. Hydroxymethylbilane hydro-lyase(cyclizing) (EC 4.2.1.75), no gene assigned.
- 4 H+ + UroporphyrinogenIII <=> 4 CO2 + CoproporphyrinogenIII in the cytosol. Uroporphyrinogen-III carboxy-lyase (EC 4.1.1.37), no gene assigned.
- 2 S-Adenosyl-L-methionine + CoproporphyrinogenIII <=> 2 CO2 + 2 L-Methionine + ProtoporphyrinogenIX + 2 5'-Deoxyadenosine in the cytosol. coproporphyrinogen-III:S-adenosyl-L-methionine (EC 1.3.99.22), no gene assigned.
- Protoporphyrin + Fe2+ => Heme + 2 H+ in the cytosol. Protoporphyrin ferro-lyase (EC 4.99.1.1), no gene assigned.
- 5-Aminolevulinate <=> L-Glutamate1-semialdehyde in the cytosol. (S)-4-Amino-5-oxopentanoate 4,5-aminomutase (EC 5.4.3.8), no gene assigned.
- NADPH + H+ + L-Glutamyl-tRNA-Glu <=> NADP + L-Glutamate1-semialdehyde + tRNA-Glu in the cytosol. L-glutamate-semialdehyde: NADP+ (EC 1.2.1.70), no gene assigned.
- ATP + L-Glutamate + H+ + tRNA-Glu => PPi + AMP + L-Glutamyl-tRNA-Glu in the cytosol. L-Glutamate:tRNA(Glu) ligase (AMP-forming) (EC 6.1.1.17, 6.1.1.24), no gene assigned.
- S-Adenosyl-L-methionine + H+ + Precorrin 2 <=> S-Adenosyl-homocysteine + Precorrin 3A in the cytosol. S-Adenosyl-L-methionine:precorrin-4 C20-methyltransferase (EC 2.1.1.130), no gene assigned.
- 2 S-Adenosyl-L-methionine + Precorrin 6B <=> CO2 + 2 S-Adenosyl-homocysteine + 2 H+ + Precorrin 8 in the cytosol. S-Adenosyl-L-methionine:1-precorrin-6Y C5,15-methyltransferase (EC 2.1.1.132), no gene assigned.
- S-Adenosyl-L-methionine + Precorrin 3B <=> S-Adenosyl-homocysteine + 2 H+ + Precorrin 4 in the cytosol. S-Adenosyl-L-methionine:precorrin-3B C17-methyltransferase (EC 2.1.1.131), no gene assigned.
- S-Adenosyl-L-methionine + Precorrin 4 <=> S-Adenosyl-homocysteine + H+ + Precorrin 5 in the cytosol. S-adenosyl-L-methionine:precorrin-4 C11 methyltransferase (EC 2.1.1.133), no gene assigned.
- S-Adenosyl-L-methionine + Cobalt-precorrin 3 <=> S-Adenosyl-homocysteine + H+ + Cobalt-precorrin 4 in the cytosol. precorrin-3B C17-methyltransferase (EC 2.1.1.131), no gene assigned.
- S-Adenosyl-L-methionine + Cobalt-precorrin 4 <=> S-Adenosyl-homocysteine + Cobalt-precorrin 5 in the cytosol. cobalt-precorrin-4 methyltransferase (EC 2.1.1.133), no gene assigned.
- S-Adenosyl-L-methionine + Cobalt-precorrin 2 <=> S-Adenosyl-homocysteine + Cobalt-factor III in the cytosol. S-adenosyl-L-methionine:cobalt-factor-II C20-methyltransferase (EC 2.1.1.151), no gene assigned.
- H+ + Precorrin 8 <=> Hydrogenobyrinate in the cytosol. Precorrin 8X 11,12-methylmutase (EC 5.4.1.2), no gene assigned.
- 2 H2O + 2 ATP + 2 L-Glutamine + Hydrogenobyrinate <=> 2 ADP + 2 Phosphate + 2 L-Glutamate + 2 H+ + Hydrogenobyrinate diamide in the cytosol. rxn06887 (EC 6.3.5.9), no gene assigned.
- 4 H2O + 4 ATP + 4 L-Glutamine + Adenosyl cobyrinate diamide <=> 4 ADP + 4 Phosphate + 4 L-Glutamate + 4 H+ + Adenosylcobyric acid in the cytosol. adenosylcobyric acid synthase (glutamine-hydrolysing) (EC 6.3.5.10), no gene assigned.
- 2 H2O + 2 ATP + 2 L-Glutamine + Cobyrinate <=> 2 ADP + 2 Phosphate + 2 L-Glutamate + 2 H+ + Cob(II)yrinate diamide in the cytosol. rxn06979 (EC 6.3.1.-), no gene assigned.
- Nicotinate ribonucleotide + Dimethylbenzimidazole <=> H+ + Niacin + alpha-Ribazole 5'-phosphate in the cytosol. Nicotinate-nucleotide:dimethylbenzimidazole (EC 2.4.2.21), no gene assigned.
- H2O + alpha-Ribazole 5'-phosphate => Phosphate + H+ + alpha-Ribazole in the cytosol. alpha-ribazole 5-phosphate phosphatase (EC 3.1.3.73), no gene assigned.
- alpha-Ribazole + Adenosylcobinamide-GDP <=> GMP + Calomide in the cytosol. Adenosylcobalamin 5'-phosphate synthase (EC 2.7.8.26), no gene assigned.
- 4 H+ + UroporphyrinogenI <=> 4 CO2 + CoproporphyrinogenI in the cytosol. Uroporphyrinogen I carboxy-lyase (EC 4.1.1.37), no gene assigned.
- ADP + H+ + Adenosyl cobinamide phosphate => ATP + Adenosyl cobinamide in the cytosol. Adenosyl cobinamide kinase (EC 2.7.1.156), no gene assigned.
- GTP + H+ + Adenosyl cobinamide phosphate <=> PPi + Adenosylcobinamide-GDP in the cytosol. Adenosyl cobinamide phosphate guanyltransferase (EC 2.7.7.62), no gene assigned.
- Cobalt-precorrin 2 => 2 H+ + Co2+ + Sirohydrochlorin in the cytosol. sirohydrochlorin cobalt-lyase (EC 4.99.1.3), no gene assigned.
- Cobalt-precorrin 8 <=> Cobyrinate in the cytosol. precorrin-8X methylmutase (EC 5.4.1.2), no gene assigned.
- H+ + L-Threonine phosphate => CO2 + (R)-1-Aminopropan-2-yl phosphate in the cytosol. L-threonine-O-3-phosphate carboxy-lyase (EC 4.1.1.81), no gene assigned.
- GDP + H+ + Adenosyl cobinamide phosphate => GTP + Adenosyl cobinamide in the cytosol. rxn04413 (EC 2.7.1.156), no gene assigned.
- H+ + Acetaldehyde + Cobalt-precorrin 5B => H2O + Cobalt-precorrin 5 in the cytosol. rxn07586 (EC 3.7.1.12), no gene assigned.

Subsystem: Porphyrin and chlorophyll metabolism